# DNA replication - Candidatus Tenderia electrophaga
KEGG pathway tee03030
Organism: Candidatus Tenderia electrophaga (Prokaryotes > Bacteria > other Gammaproteobacteria > Tenderia)
Derived from the reference map by orthology, which does not show that the pathway is active here.
Class: Genetic Information Processing > Replication and repair

A complex network of interacting proteins and enzymes is required for DNA replication. Generally, DNA replication follows a multistep enzymatic pathway. At the DNA replication fork, a DNA helicase (DnaB or MCM complex) precedes the DNA synthetic machinery and unwinds the duplex parental DNA in cooperation with the SSB or RPA. On the leading strand, replication occurs continuously in a 5 to 3 direction, whereas on the lagging strand, DNA replication occurs discontinuously by synthesis and joining of short Okazaki fragments. In prokaryotes, the leading strand replication apparatus consists of a DNA polymerase (pol III core), a sliding clamp (beta), and a clamp loader (gamma delta complex). The DNA primase (DnaG) is needed to form RNA primers. Normally, during replication of the lagging-strand DNA template, an RNA primer is removed either by an RNase H or by the 5 to 3 exonuclease activity of DNA pol I, and the DNA ligase joins the Okazaki fragments. In eukaryotes, three DNA polymerases (alpha, delta, and epsilon) have been identified. DNA primase forms a permanent complex with DNA polymerase alpha. PCNA and RFC function as a clamp and a clamp loader. FEN 1 and RNase H1 remove the RNA from the Okazaki fragments and DNA ligase I joins the DNA.

Genes:
Tel_13110: DNA polymerase III subunit epsilon [K02342; EC 2.7.7.7]
Tel_08120: DNA polymerase III subunit alpha [K02337; EC 2.7.7.7]
Tel_08370: DNA polymerase III subunit gamma/tau [K02343; EC 2.7.7.7]
Tel_09430: hypothetical protein [K02341; EC 2.7.7.7]
Tel_02145: DNA polymerase III subunit delta [K02340; EC 2.7.7.7]
Tel_04355: hypothetical protein [K02339; EC 2.7.7.7]
Tel_14395: DNA polymerase III subunit beta [K02338; EC 2.7.7.7]
Tel_07345: replicative DNA helicase [K02314; EC 5.6.2.3]
Tel_02675: hypothetical protein [K02316; EC 2.7.7.101]
Tel_06920: single-stranded DNA-binding protein [K03111]
Tel_11385: hypothetical protein [K03111]
Tel_13115: ribonuclease H [K03469; EC 3.1.26.4]
rnhB (Tel_08115): ribonuclease HII [K03470; EC 3.1.26.4]
Tel_14725: DNA polymerase I [K02335; EC 2.7.7.7]
ligA (Tel_09785): aromatic ring-opening dioxygenase LigA [K01972; EC 6.5.1.2]
Tel_12520: hypothetical protein [K01972; EC 6.5.1.2]
